# Thiamine metabolism - Candidatus Planktophila limnetica
KEGG pathway plim00730
Organism: Candidatus Planktophila limnetica (Prokaryotes > Bacteria > Actinomycetota > Planktophila)
The steps and any description are KEGG's general ones. This genome's genes are matched to them by orthology.
Class: Metabolism > Metabolism of cofactors and vitamins

## Reactions
Thiamin monophosphate => Thiamin diphosphate. ATP + Thiamin monophosphate <=> ADP + Thiamin diphosphate (R00617, EC 2.7.4.16). Catalysed by thiamine-monophosphate kinase: PHILAsVB114_02585.
Thiamin monophosphate => Thiamine. Thiamin monophosphate + H2O <=> Thiamine + Orthophosphate (R02135, EC 3.1.3.100). Catalysed by ribosome biogenesis GTPase / thiamine phosphate phosphatase: PHILAsVB114_05995.
Thiamin diphosphate => Thiamin monophosphate. Thiamin diphosphate + H2O <=> Thiamin monophosphate + Orthophosphate (R00615, EC 3.6.1.-). Catalysed by ribosome biogenesis GTPase / thiamine phosphate phosphatase: PHILAsVB114_05995.
Thiamin diphosphate => Thiamin triphosphate. Thiamin diphosphate + ADP <=> Thiamin triphosphate + AMP (R11319, EC 2.7.4.3). Catalysed by adenylate kinase: PHILAsVB114_01310.
D-Glyceraldehyde 3-phosphate + Pyruvate => 1-Deoxy-D-xylulose 5-phosphate. Pyruvate + D-Glyceraldehyde 3-phosphate <=> 1-Deoxy-D-xylulose 5-phosphate + CO2 (R05636, EC 2.2.1.7). Catalysed by 1-deoxy-D-xylulose-5-phosphate synthase: PHILAsVB114_02770.
[Enzyme]-cysteine + L-Cysteine => [Enzyme]-S-sulfanylcysteine. [Enzyme]-cysteine + L-Cysteine <=> [Enzyme]-S-sulfanylcysteine + L-Alanine (R07460, EC 2.8.1.7). Catalysed by cysteine desulfurase: PHILAsVB114_05190, PHILAsVB114_03005.
